Pathway: Glutathione metabolism - Leptospira gorisiae
KEGG pathway lgor00480
Organism: Leptospira gorisiae (Prokaryotes > Bacteria > Spirochaetota > Leptospira)
Derived from the reference map by orthology, which does not show that the pathway is active here.
Only part of this genome's gene assignments is listed here.
Class: Metabolism > Metabolism of other amino acids

Reactions
L-Glutamate => gamma-L-Glutamyl-L-cysteine. ATP + L-Glutamate + L-Cysteine <=> ADP + Orthophosphate + gamma-L-Glutamyl-L-cysteine (R00894, EC 6.3.2.2). Catalysed by glutamate---cysteine ligase: gshA (AB3N59_08730).
Glutathione => Glutathione disulfide. Hydrogen peroxide + 2 Glutathione <=> Glutathione disulfide + 2 H2O (R00274, EC 1.11.1.9). Catalysed by glutathione peroxidase: AB3N59_17925.
Cys-Gly => Glycine + L-Cysteine. Cys-Gly + H2O <=> L-Cysteine + Glycine (R00899, EC 3.4.11.2). Catalysed by aminopeptidase N: pepN (AB3N59_12690).
R-S-Cysteinylglycine => S-Substituted L-cysteine + Glycine. R-S-Cysteinylglycine + H2O <=> S-Substituted L-cysteine + Glycine (R04951, EC 3.4.11.2). Catalysed by aminopeptidase N: pepN.
NADP+ => NADPH. Isocitrate + NADP+ <=> 2-Oxoglutarate + CO2 + NADPH + H+ (R00267, EC 1.1.1.42). Catalysed by isocitrate dehydrogenase: AB3N59_01175.
